EMBL GEMs Carnobacterium mobile DSM 4848 MT37L: Valine, leucine, and isoleucine metabolism
Organism: Carnobacterium mobile DSM 4848 MT37L
8 reactions and 2 genes.
The model file names no subsystems; reactions are grouped by the subsystem or pathway that their identifiers have in BiGG, VMH, KEGG or MetaCyc, so a group may be only a fragment of its pathway.

1. 2-aceto-2-hydroxybutanoate synthase (ACHBS), EC 2.2.1.6
   2-Oxobutanoate + H+ + Pyruvate -> (S)-2-Aceto-2-hydroxybutanoate + CO2  (cytosol)
   Genes: WP_035030508.1

2. Ketol-acid reductoisomerase (2-Acetolactate) (KARA2), EC 1.1.1.86
   (S)-2-Aceto-2-hydroxybutanoate + H+ + Nicotinamide adenine dinucleotide phosphate - reduced <-> (R)-2,3-Dihydroxy-3-methylpentanoate + Nicotinamide adenine dinucleotide phosphate  (cytosol)

3. Dihydroxy-acid dehydratase (2,3-dihydroxy-3-methylpentanoate) (DHAD2), EC 4.2.1.9
   (R)-2,3-Dihydroxy-3-methylpentanoate -> (S)-3-Methyl-2-oxopentanoate + H2O  (cytosol)

4. Isoleucine transaminase (ILETA), EC 2.6.1.42
   2-Oxoglutarate + L-Isoleucine <-> (S)-3-Methyl-2-oxopentanoate + L-Glutamate  (cytosol)
   Genes: WP_035031092.1

5. Leucine transaminase (LEUTA), EC 2.6.1.67
   2-Oxoglutarate + L-Leucine <-> 4-Methyl-2-oxopentanoate + L-Glutamate  (cytosol)
   Genes: WP_035031092.1

6. L leucine dehydrogenase (LLEUDr), EC 1.4.1.9
   H2O + L-Leucine + Nicotinamide adenine dinucleotide <-> 4-Methyl-2-oxopentanoate + H+ + Nicotinamide adenine dinucleotide - reduced + Ammonium  (cytosol)

7. Valine transaminase (VALTA), EC 2.6.1.6
   2-Oxoglutarate + L-Valine <-> 3-Methyl-2-oxobutanoate + L-Glutamate  (cytosol)
   Genes: WP_035031092.1

8. Acetolactate synthase (ACLS), EC 2.2.1.6
   H+ + 2 Pyruvate -> (S)-2-Acetolactate + CO2  (cytosol)
   Genes: WP_035030508.1

Genes: WP_035030508.1, WP_035031092.1